One subsystem of AGORA2 Fusicatenibacter saccharivorans ERR1022307, a genome-scale metabolic model of Fusicatenibacter saccharivorans ERR1022307, version 2.01: 160 reactions and 25 genes (part 1 of 2).

reaction | equation | compartment | EC | gene rule | PMID
anteisoheptadecanoyl-UDP-glucosyltransferase (monoglucosyl) | 1,2-Dianteisoheptadecanoyl-sn-glycerol + UDPglucose ⇌ proton + Monoglucosyl-1,2 dianteisoheptadecanoylglycerol + UDP | cytosol | - | ERR1022307.contigs.RAST.CDS.1490 | -
anteisoheptadecanoyl-UDP-glucosyltransferase (diglucosyl) | Monoglucosyl-1,2 dianteisoheptadecanoylglycerol + UDPglucose ⇌ Diglucosyl-1,2 dianteisoheptadecanoylglycerol + proton + UDP | cytosol | - | ERR1022307.contigs.RAST.CDS.1490 | -
14-methyl-hexa-decanoyl-ACP[acyl-carrier-protein] transferase | 14-methyl-hexa-decanoyl-ACP + Coenzyme A ⇌ acyl carrier protein + fa12coa,Anteiso-C17:0 CoA Anteisoheptadecanoyl-CoA | cytosol | 2.3.1.180 | ERR1022307.contigs.RAST.CDS.3373 | -
2-methylbutanoyl-CoA[acyl-carrier-protein] transferase | 2-methylbutanoyl-CoA(4-) + acyl carrier protein ⇌ 2-methylbutanoyl-ACP,2-methylbutyryl-ACP + Coenzyme A | cytosol | 2.3.1.180 | ERR1022307.contigs.RAST.CDS.3373 | -
12-methyl-tetra-decanoyl-ACP[acyl-carrier-protein] transferase | 12-methyl-tetra-decanoyl-ACP + Coenzyme A ⇌ acyl carrier protein + fa4coa,Anteiso-C15:0 CoA Anteisopentadecanoyl-CoA | cytosol | 2.3.1.180 | ERR1022307.contigs.RAST.CDS.3373 | -
2-methylpropionyl-CoA[acyl-carrier-protein] transferase | acyl carrier protein + isobutyryl-CoA(4-) ⇌ 2-methylpropionyl-ACP,isobutyryl-ACP + Coenzyme A | cytosol | 2.3.1.180 | ERR1022307.contigs.RAST.CDS.3373 | -
14-methyl-pentadecanoyl-ACP[acyl-carrier-protein] transferase | 14-methyl-pentadecanoyl-ACP + Coenzyme A ⇌ acyl carrier protein + fa6coa,Iso-C16:0 CoA Isohexadecanoyl-CoA | cytosol | 2.3.1.180 | ERR1022307.contigs.RAST.CDS.3373 | -
15-methyl-hexa-decanoyl-ACP[acyl-carrier-protein] transferase | 15-methyl-hexa-decanoyl-ACP + Coenzyme A ⇌ acyl carrier protein + fa11coa, Iso-C17:0 CoA Isoheptadecanoyl-CoA | cytosol | 2.3.1.180 | ERR1022307.contigs.RAST.CDS.3373 | -
13-methyl-tetra-decanoyl-ACP[acyl-carrier-protein] transferase | 13-methyl-tetra-decanoyl-ACP + Coenzyme A ⇌ acyl carrier protein + fa3coa,Iso-C15:0 CoA Isopentadecanoyl-CoA | cytosol | 2.3.1.180 | ERR1022307.contigs.RAST.CDS.3373 | -
12-methyl-tridecanoyl-ACP[acyl-carrier-protein] transferase | 12-methyl-tridecanoyl-ACP + Coenzyme A ⇌ acyl carrier protein + fa1coa,Iso-C14:0 CoA Isotetradecanoyl-CoA | cytosol | 2.3.1.180 | ERR1022307.contigs.RAST.CDS.3373 | -
3-methylbutanoyl-CoA[acyl-carrier-protein] transferase | acyl carrier protein + Isovaleryl-CoA ⇌ 3-methylbutanoyl-ACP,isovaleryl-ACP + Coenzyme A | cytosol | 2.3.1.180 | ERR1022307.contigs.RAST.CDS.3373 | -
hexadecanoyl-ACP[acyl-carrier-protein] transferase | Coenzyme A + Palmitoyl-ACP (n-C16:0ACP) ⇌ acyl carrier protein + Palmitoyl-CoA (n-C16:0CoA) | cytosol | 2.3.1.180 | ERR1022307.contigs.RAST.CDS.3373 | -
stearyl-ACP[acyl-carrier-protein] transferase | Coenzyme A + Octadecanoyl-ACP (n-C18:0ACP) ⇌ acyl carrier protein + Stearoyl-CoA (n-C18:0CoA) | cytosol | 2.3.1.180 | ERR1022307.contigs.RAST.CDS.3373 | -
tetradecanoyl-ACP[acyl-carrier-protein] transferase | Coenzyme A + Myristoyl-ACP (n-C14:0ACP) ⇌ acyl carrier protein + Tetradecanoyl-CoA (n-C14:0CoA) | cytosol | 2.3.1.180 | ERR1022307.contigs.RAST.CDS.3373 | -
myristoyl-1-acylglycerol-3-phosphate O-acyltransferase | 1-tetradecanoyl-sn-glycerol 3-phosphate + Tetradecanoyl-CoA (n-C14:0CoA) → Coenzyme A + 1,2-ditetradecanoyl-sn-glycerol 3-phosphate | cytosol | 2.3.1.51 | ERR1022307.contigs.RAST.CDS.412 or ERR1022307.contigs.RAST.CDS.236 | -
CDP-diacylglycerol synthetase (n-C14:0) | CTP + proton + 1,2-ditetradecanoyl-sn-glycerol 3-phosphate → CDP-1,2-ditetradecanoylglycerol + Diphosphate | cytosol | 2.7.7.41 | ERR1022307.contigs.RAST.CDS.2305 | -
Phosphatidylglycerol synthase (n-C14:0) | CDP-1,2-ditetradecanoylglycerol + Glycerol 3-phosphate → CMP + proton + Phosphatidylglycerophosphate (ditetradecanoyl, n-C14:0) | cytosol | 2.7.8.5 | ERR1022307.contigs.RAST.CDS.286 or ERR1022307.contigs.RAST.CDS.480 | -
Phosphatidylserine syntase (n-C14:0) | CDP-1,2-ditetradecanoylglycerol + L-serine → CMP + proton + phosphatidylserine (ditetradecanoyl, n-C14:0) | cytosol | 2.7.8.8 | ERR1022307.contigs.RAST.CDS.494 | -
Phosphatidylserine decarboxylase (n-C14:0) | proton + phosphatidylserine (ditetradecanoyl, n-C14:0) → Carbon dioxide + phosphatidylethanolamine (ditetradecanoyl, n-C14:0) | cytosol | 4.1.1.65 | ERR1022307.contigs.RAST.CDS.493 | -
stearoyl-1-acylglycerol-3-phosphate O-acyltransferase | 1-octadecanoyl-sn-glycerol 3-phosphate + Stearoyl-CoA (n-C18:0CoA) → Coenzyme A + 1,2-dioctadecanoyl-sn-glycerol 3-phosphate | cytosol | 2.3.1.51 | ERR1022307.contigs.RAST.CDS.236 or ERR1022307.contigs.RAST.CDS.412 | -
CDP-diacylglycerol synthetase (n-C18:0) | CTP + proton + 1,2-dioctadecanoyl-sn-glycerol 3-phosphate → CDP-1,2-dioctadecanoylglycerol + Diphosphate | cytosol | 2.7.7.41 | ERR1022307.contigs.RAST.CDS.2305 | -
Phosphatidylglycerol synthase (n-C18:0) | CDP-1,2-dioctadecanoylglycerol + Glycerol 3-phosphate → CMP + proton + Phosphatidylglycerophosphate (dioctadecanoyl, n-C18:0) | cytosol | 2.7.8.5 | ERR1022307.contigs.RAST.CDS.480 or ERR1022307.contigs.RAST.CDS.286 | -
phosphatidylglycerol phosphate phosphatase (n-C18:0) | Water + Phosphatidylglycerophosphate (dioctadecanoyl, n-C18:0) → Phosphatidylglycerol (dioctadecanoyl, n-C18:0) + hydrogenphosphate | cytosol | 3.1.3.27 | - | -
stearoyl-cardiolipin synthase | 2 Phosphatidylglycerol (dioctadecanoyl, n-C18:0) ⇌ cardiolipin (tetraoctadecanoyl, n-C18:0) + Glycerol | cytosol | 2.7.8.- | ERR1022307.contigs.RAST.CDS.2399 or ERR1022307.contigs.RAST.CDS.291 or ERR1022307.contigs.RAST.CDS.3194 | -
myristoyl-cardiolipin synthase | 2 Phosphatidylglycerol (ditetradecanoyl, n-C14:0) ⇌ cardiolipin (tetratetradecanoyl, n-C14:0) + Glycerol | cytosol | 2.7.8.- | ERR1022307.contigs.RAST.CDS.2399 or ERR1022307.contigs.RAST.CDS.291 or ERR1022307.contigs.RAST.CDS.3194 | -
palmitoyl-cardiolipin synthase | 2 Phosphatidylglycerol (dihexadecanoyl, n-C16:0) ⇌ cardiolipin (tetrahexadecanoyl, n-C16:0) + Glycerol | cytosol | 2.7.8.- | ERR1022307.contigs.RAST.CDS.291 or ERR1022307.contigs.RAST.CDS.2399 or ERR1022307.contigs.RAST.CDS.3194 | -
anteisopentadecanoyl-cardiolipin synthase | 2 Phosphatidylglycerol (12-methyl-tetradecanoyl, anteiso-C15) ⇌ cardiolipin (12-methyl-tetradecanoyl, anteiso-C15) + Glycerol | cytosol | 2.7.8.- | ERR1022307.contigs.RAST.CDS.3194 or ERR1022307.contigs.RAST.CDS.291 or ERR1022307.contigs.RAST.CDS.2399 | -
anteisoheptadecanoyl-cardiolipin synthase | 2 Phosphatidylglycerol (14-methyl-hexadecanoyl, anteiso-C17) ⇌ cardiolipin (14-methyl-hexadecanoyl, anteiso-C17) + Glycerol | cytosol | 2.7.8.- | ERR1022307.contigs.RAST.CDS.2399 or ERR1022307.contigs.RAST.CDS.291 or ERR1022307.contigs.RAST.CDS.3194 | -
isotetradecanoyl-cardiolipin synthase | 2 Phosphatidylglycerol (12-methyltridecanoyl, iso-C14) ⇌ cardiolipin (12-methyl-tridecanoyl, iso-C14) + Glycerol | cytosol | 2.7.8.- | ERR1022307.contigs.RAST.CDS.2399 or ERR1022307.contigs.RAST.CDS.291 or ERR1022307.contigs.RAST.CDS.3194 | -
isopentadecanoyl-cardiolipin synthase | 2 Phosphatidylglycerol (13-methyltetradecanoyl, iso-C15) ⇌ cardiolipin (13-methyl-tetradecanoyl, iso-C15) + Glycerol | cytosol | 2.7.8.- | ERR1022307.contigs.RAST.CDS.3194 or ERR1022307.contigs.RAST.CDS.291 or ERR1022307.contigs.RAST.CDS.2399 | -
isohexadecanoyl-cardiolipin synthase | 2 Phosphatidylglycerol (14-methylpentadecanoyl, iso-C16) ⇌ cardiolipin (14-methyl-pentadecanoyl, iso-C16) + Glycerol | cytosol | 2.7.8.- | ERR1022307.contigs.RAST.CDS.291 or ERR1022307.contigs.RAST.CDS.2399 or ERR1022307.contigs.RAST.CDS.3194 | -
isoheptadecanoyl-cardiolipin synthase | 2 Phosphatidylglycerol (15-methyl-hexadecanoyl, iso-C17) ⇌ cardiolipin (15-methyl-hexadecanoyl, iso-C17) + Glycerol | cytosol | 2.7.8.- | ERR1022307.contigs.RAST.CDS.3194 or ERR1022307.contigs.RAST.CDS.2399 or ERR1022307.contigs.RAST.CDS.291 | -
Glycerol dehydrogenase | Glycerol + Nicotinamide adenine dinucleotide → glycerone + proton + Nicotinamide adenine dinucleotide - reduced | cytosol | 1.1.1.6 | ERR1022307.contigs.RAST.CDS.2263 | -
Glycerol Kinase | ATP + Glycerol → ADP + Glycerol 3-phosphate + proton | cytosol | 2.7.1.30 | ERR1022307.contigs.RAST.CDS.1606 or ERR1022307.contigs.RAST.CDS.3075 | -
glycerol-3-phosphate acyltransferase (C12:0) | Dodecanoyl-ACP (n-C12:0ACP) + Glycerol 3-phosphate → 1-acyl-sn-glycerol 3-phosphate(2-) + acyl carrier protein | cytosol | 2.3.1.15 | ERR1022307.contigs.RAST.CDS.645 and (ERR1022307.contigs.RAST.CDS.1491 or ERR1022307.contigs.RAST.CDS.2325) | -
1-tetradecanoyl-sn-glycerol 3-phosphate O-acyltransferase (n-C12:0) | 1-acyl-sn-glycerol 3-phosphate(2-) + Dodecanoyl-ACP (n-C12:0ACP) → acyl carrier protein + 1,2-didodecanoyl-sn-glycerol 3-phosphate | cytosol | 2.3.1.51 | ERR1022307.contigs.RAST.CDS.236 or ERR1022307.contigs.RAST.CDS.412 | -
CDP-diacylglycerol synthetase (n-C12:0) | CTP + proton + 1,2-didodecanoyl-sn-glycerol 3-phosphate → CDP-1,2-didodecanoylglycerol + Diphosphate | cytosol | 2.7.7.41 | ERR1022307.contigs.RAST.CDS.2305 | -
Phosphatidylglycerol synthase (n-C12:0) | CDP-1,2-didodecanoylglycerol + Glycerol 3-phosphate → CMP + proton + Phosphatidylglycerophosphate (didodecanoyl, n-C12:0) | cytosol | 2.7.8.5 | ERR1022307.contigs.RAST.CDS.286 or ERR1022307.contigs.RAST.CDS.480 | -
Phosphatidylserine syntase (n-C12:0) | CDP-1,2-didodecanoylglycerol + L-serine → CMP + proton + phosphatidylserine (didodecanoyl, n-C12:0) | cytosol | 2.7.8.8 | ERR1022307.contigs.RAST.CDS.494 | -
Phosphatidylserine decarboxylase (n-C12:0) | proton + phosphatidylserine (didodecanoyl, n-C12:0) → Carbon dioxide + phosphatidylethanolamine (didodecanoyl, n-C12:0) | cytosol | 4.1.1.65 | ERR1022307.contigs.RAST.CDS.493 | -
Lysophospholipase L1 (2-acylglycerophosphotidate, n-C12:0) | 1-acyl-sn-glycerol 3-phosphate(2-) + Water → laurate + Glycerol 3-phosphate + proton | cytosol | 3.1.1.5 | ERR1022307.contigs.RAST.CDS.2609 or ERR1022307.contigs.RAST.CDS.1132 | -
glycerol-3-phosphate acyltransferase (C14:0) | Glycerol 3-phosphate + Myristoyl-ACP (n-C14:0ACP) → 1-tetradecanoyl-sn-glycerol 3-phosphate + acyl carrier protein | cytosol | 2.3.1.15 | ERR1022307.contigs.RAST.CDS.645 and (ERR1022307.contigs.RAST.CDS.1491 or ERR1022307.contigs.RAST.CDS.2325) | -
1-tetradecanoyl-sn-glycerol 3-phosphate O-acyltransferase (n-C14:0) | 1-tetradecanoyl-sn-glycerol 3-phosphate + Myristoyl-ACP (n-C14:0ACP) → acyl carrier protein + 1,2-ditetradecanoyl-sn-glycerol 3-phosphate | cytosol | 2.3.1.51 | ERR1022307.contigs.RAST.CDS.412 or ERR1022307.contigs.RAST.CDS.236 | -
Lysophospholipase L1 (2-acylglycerophosphotidate, n-C14:0) | 1-tetradecanoyl-sn-glycerol 3-phosphate + Water → Glycerol 3-phosphate + proton + tetradecanoate (n-C14:0) | cytosol | 3.1.1.5 | ERR1022307.contigs.RAST.CDS.2609 or ERR1022307.contigs.RAST.CDS.1132 | -
glycerol-3-phosphate acyltransferase (C14:1) | Glycerol 3-phosphate + cis-tetradec-7-enoyl-[acyl-carrier protein] (n-C14:1) → 1-tetradec-7-enoyl-sn-glycerol 3-phosphate + acyl carrier protein | cytosol | 2.3.1.15 | (ERR1022307.contigs.RAST.CDS.1491 or ERR1022307.contigs.RAST.CDS.2325) and ERR1022307.contigs.RAST.CDS.645 | -
1-tetradec-7-enoyl-sn-glycerol 3-phosphate O-acyltransferase (n-C14:1) | 1-tetradec-7-enoyl-sn-glycerol 3-phosphate + cis-tetradec-7-enoyl-[acyl-carrier protein] (n-C14:1) → acyl carrier protein + 1,2-ditetradec-7-enoyl-sn-glycerol 3-phosphate | cytosol | 2.3.1.51 | ERR1022307.contigs.RAST.CDS.236 or ERR1022307.contigs.RAST.CDS.412 | -
CDP-diacylglycerol synthetase (n-C14:1) | CTP + proton + 1,2-ditetradec-7-enoyl-sn-glycerol 3-phosphate → CDP-1,2-ditetradec-7-enoylglycerol + Diphosphate | cytosol | 2.7.7.41 | ERR1022307.contigs.RAST.CDS.2305 | -
Phosphatidylglycerol synthase (n-C14:1) | CDP-1,2-ditetradec-7-enoylglycerol + Glycerol 3-phosphate → CMP + proton + Phosphatidylglycerophosphate (ditetradec-7-enoyl, n-C14:1) | cytosol | 2.7.8.5 | ERR1022307.contigs.RAST.CDS.480 or ERR1022307.contigs.RAST.CDS.286 | -
Phosphatidylserine syntase (n-C14:1) | CDP-1,2-ditetradec-7-enoylglycerol + L-serine → CMP + proton + phosphatidylserine (ditetradec-7-enoyl, n-C14:1) | cytosol | 2.7.8.8 | ERR1022307.contigs.RAST.CDS.494 | -
Phosphatidylserine decarboxylase (n-C14:1) | proton + phosphatidylserine (ditetradec-7-enoyl, n-C14:1) → Carbon dioxide + phosphatidylethanolamine (ditetradec-7-enoyl, n-C14:1) | cytosol | 4.1.1.65 | ERR1022307.contigs.RAST.CDS.493 | -
Lysophospholipase L1 (2-acylglycerophosphotidate, n-C14:1) | 1-tetradec-7-enoyl-sn-glycerol 3-phosphate + Water → Glycerol 3-phosphate + proton + tetradecenoate (n-C14:1) | cytosol | 3.1.1.5 | ERR1022307.contigs.RAST.CDS.2609 or ERR1022307.contigs.RAST.CDS.1132 | -
glycerol-3-phosphate acyltransferase (C16:0) | Glycerol 3-phosphate + Palmitoyl-ACP (n-C16:0ACP) → 1-hexadecanoyl-sn-glycerol 3-phosphate + acyl carrier protein | cytosol | 2.3.1.15 | (ERR1022307.contigs.RAST.CDS.2325 or ERR1022307.contigs.RAST.CDS.1491) and ERR1022307.contigs.RAST.CDS.645 | -
palmitoyl-1-acylglycerol-3-phosphate O-acyltransferase | 1-hexadecanoyl-sn-glycerol 3-phosphate + Palmitoyl-CoA (n-C16:0CoA) → Coenzyme A + 1,2-dihexadecanoyl-sn-glycerol 3-phosphate | cytosol | 2.3.1.51 | ERR1022307.contigs.RAST.CDS.236 or ERR1022307.contigs.RAST.CDS.412 | -
CDP-diacylglycerol synthetase (n-C16:0) | CTP + proton + 1,2-dihexadecanoyl-sn-glycerol 3-phosphate → CDP-1,2-dihexadecanoylglycerol + Diphosphate | cytosol | 2.7.7.41 | ERR1022307.contigs.RAST.CDS.2305 | -
Phosphatidylglycerol synthase (n-C16:0) | CDP-1,2-dihexadecanoylglycerol + Glycerol 3-phosphate → CMP + proton + Phosphatidylglycerophosphate (dihexadecanoyl, n-C16:0) | cytosol | 2.7.8.5 | ERR1022307.contigs.RAST.CDS.286 or ERR1022307.contigs.RAST.CDS.480 | -
Phosphatidylserine syntase (n-C16:0) | CDP-1,2-dihexadecanoylglycerol + L-serine → CMP + proton + phosphatidylserine (dihexadecanoyl, n-C16:0) | cytosol | 2.7.8.8 | ERR1022307.contigs.RAST.CDS.494 | -
Phosphatidylserine decarboxylase (n-C16:0) | proton + phosphatidylserine (dihexadecanoyl, n-C16:0) → Carbon dioxide + phosphatidylethanolamine (dihexadecanoyl, n-C16:0) | cytosol | 4.1.1.65 | ERR1022307.contigs.RAST.CDS.493 | -
1-hexadecanoyl-sn-glycerol 3-phosphate O-acyltransferase (n-C16:0) | 1-hexadecanoyl-sn-glycerol 3-phosphate + Palmitoyl-ACP (n-C16:0ACP) → acyl carrier protein + 1,2-dihexadecanoyl-sn-glycerol 3-phosphate | cytosol | 2.3.1.51 | ERR1022307.contigs.RAST.CDS.412 or ERR1022307.contigs.RAST.CDS.236 | -
Lysophospholipase L1 (2-acylglycerophosphotidate, n-C16:0) | 1-hexadecanoyl-sn-glycerol 3-phosphate + Water → Glycerol 3-phosphate + proton + Hexadecanoate (n-C16:0) | cytosol | 3.1.1.5 | ERR1022307.contigs.RAST.CDS.2609 or ERR1022307.contigs.RAST.CDS.1132 | -
glycerol-3-phosphate acyltransferase (C16:1) | Glycerol 3-phosphate + cis-hexadec-9-enoyl-[acyl-carrier protein] (n-C16:1) → 1-hexadec-9-enoyl-sn-glycerol 3-phosphate + acyl carrier protein | cytosol | 2.3.1.15 | ERR1022307.contigs.RAST.CDS.645 and (ERR1022307.contigs.RAST.CDS.2325 or ERR1022307.contigs.RAST.CDS.1491) | -
1-hexadec-7-enoyl-sn-glycerol 3-phosphate O-acyltransferase (n-C16:1) | 1-hexadec-9-enoyl-sn-glycerol 3-phosphate + cis-hexadec-9-enoyl-[acyl-carrier protein] (n-C16:1) → acyl carrier protein + 1,2-dihexadec-9-enoyl-sn-glycerol 3-phosphate | cytosol | 2.3.1.51 | ERR1022307.contigs.RAST.CDS.412 or ERR1022307.contigs.RAST.CDS.236 | -
CDP-diacylglycerol synthetase (n-C16:1) | CTP + proton + 1,2-dihexadec-9-enoyl-sn-glycerol 3-phosphate → CDP-1,2-dihexadec-9-enoylglycerol + Diphosphate | cytosol | 2.7.7.41 | ERR1022307.contigs.RAST.CDS.2305 | -
Phosphatidylglycerol synthase (n-C16:1) | CDP-1,2-dihexadec-9-enoylglycerol + Glycerol 3-phosphate → CMP + proton + Phosphatidylglycerophosphate (dihexadec-9-enoyl, n-C16:1) | cytosol | 2.7.8.5 | ERR1022307.contigs.RAST.CDS.286 or ERR1022307.contigs.RAST.CDS.480 | -
Phosphatidylserine syntase (n-C16:1) | CDP-1,2-dihexadec-9-enoylglycerol + L-serine → CMP + proton + phosphatidylserine (dihexadec-9-enoyl, n-C16:1) | cytosol | 2.7.8.8 | ERR1022307.contigs.RAST.CDS.494 | -
Phosphatidylserine decarboxylase (n-C16:1) | proton + phosphatidylserine (dihexadec-9-enoyl, n-C16:1) → Carbon dioxide + phosphatidylethanolamine (dihexadec-9enoyl, n-C16:1) | cytosol | 4.1.1.65 | ERR1022307.contigs.RAST.CDS.493 | -
Lysophospholipase L1 (2-acylglycerophosphotidate, n-C16:1) | 1-hexadec-9-enoyl-sn-glycerol 3-phosphate + Water → Glycerol 3-phosphate + proton + Hexadecenoate (n-C16:1) | cytosol | 3.1.1.5 | ERR1022307.contigs.RAST.CDS.2609 or ERR1022307.contigs.RAST.CDS.1132 | -
glycerol-3-phosphate acyltransferase (C18:0) | Glycerol 3-phosphate + Octadecanoyl-ACP (n-C18:0ACP) → 1-octadecanoyl-sn-glycerol 3-phosphate + acyl carrier protein | cytosol | 2.3.1.15 | ERR1022307.contigs.RAST.CDS.645 and (ERR1022307.contigs.RAST.CDS.2325 or ERR1022307.contigs.RAST.CDS.1491) | -
1-octadecanoyl-sn-glycerol 3-phosphate O-acyltransferase (n-C18:0) | 1-octadecanoyl-sn-glycerol 3-phosphate + Octadecanoyl-ACP (n-C18:0ACP) → acyl carrier protein + 1,2-dioctadecanoyl-sn-glycerol 3-phosphate | cytosol | 2.3.1.51 | ERR1022307.contigs.RAST.CDS.412 or ERR1022307.contigs.RAST.CDS.236 | -
Lysophospholipase L1 (2-acylglycerophosphotidate, n-C18:0) | 1-octadecanoyl-sn-glycerol 3-phosphate + Water → Glycerol 3-phosphate + proton + octadecanoate (n-C18:0) | cytosol | 3.1.1.5 | ERR1022307.contigs.RAST.CDS.2609 or ERR1022307.contigs.RAST.CDS.1132 | -
glycerol-3-phosphate acyltransferase (C18:1) | Glycerol 3-phosphate + cis-octadec-11-enoyl-[acyl-carrier protein] (n-C18:1) → 1-octadec-11-enoyl-sn-glycerol 3-phosphate + acyl carrier protein | cytosol | 2.3.1.15 | ERR1022307.contigs.RAST.CDS.645 and (ERR1022307.contigs.RAST.CDS.2325 or ERR1022307.contigs.RAST.CDS.1491) | -
1-octadec-7-enoyl-sn-glycerol 3-phosphate O-acyltransferase (n-C18:1) | 1-octadec-11-enoyl-sn-glycerol 3-phosphate + cis-octadec-11-enoyl-[acyl-carrier protein] (n-C18:1) → acyl carrier protein + 1,2-dioctadec-11-enoyl-sn-glycerol 3-phosphate | cytosol | 2.3.1.51 | ERR1022307.contigs.RAST.CDS.236 or ERR1022307.contigs.RAST.CDS.412 | -
CDP-diacylglycerol synthetase (n-C18:1) | CTP + proton + 1,2-dioctadec-11-enoyl-sn-glycerol 3-phosphate → CDP-1,2-dioctadec-11-enoylglycerol + Diphosphate | cytosol | 2.7.7.41 | ERR1022307.contigs.RAST.CDS.2305 | -
Phosphatidylglycerol synthase (n-C18:1) | CDP-1,2-dioctadec-11-enoylglycerol + Glycerol 3-phosphate → CMP + proton + Phosphatidylglycerophosphate (dioctadec-11-enoyl, n-C18:1) | cytosol | 2.7.8.5 | ERR1022307.contigs.RAST.CDS.286 or ERR1022307.contigs.RAST.CDS.480 | -
Phosphatidylserine syntase (n-C18:1) | CDP-1,2-dioctadec-11-enoylglycerol + L-serine → CMP + proton + phosphatidylserine (dioctadec-11-enoyl, n-C18:1) | cytosol | 2.7.8.8 | ERR1022307.contigs.RAST.CDS.494 | -
Phosphatidylserine decarboxylase (n-C18:1) | proton + phosphatidylserine (dioctadec-11-enoyl, n-C18:1) → Carbon dioxide + phosphatidylethanolamine (dioctadec-11-enoyl, n-C18:1) | cytosol | 4.1.1.65 | ERR1022307.contigs.RAST.CDS.493 | -
Lysophospholipase L1 (2-acylglycerophosphotidate, n-C18:1) | 1-octadec-11-enoyl-sn-glycerol 3-phosphate + Water → Glycerol 3-phosphate + proton + octadecenoate (n-C18:1) | cytosol | 3.1.1.5 | ERR1022307.contigs.RAST.CDS.2609 or ERR1022307.contigs.RAST.CDS.1132 | -
anteisopentadecanoyl-glycerol-3-phosphate O-acyltransferase | fa4coa,Anteiso-C15:0 CoA Anteisopentadecanoyl-CoA + Glycerol 3-phosphate + proton → 1-anteisopentadecanoyl-sn-glycerol 3-phosphate (12-methyl-tetradecanoyl, anteiso-C15) + Coenzyme A | cytosol | 2.3.1.15 | (ERR1022307.contigs.RAST.CDS.1491 or ERR1022307.contigs.RAST.CDS.2325) and ERR1022307.contigs.RAST.CDS.645 | -
anteisopentadecanoyl-1-acylglycerol-3-phosphate O-acyltransferase | 1-anteisopentadecanoyl-sn-glycerol 3-phosphate (12-methyl-tetradecanoyl, anteiso-C15) + fa4coa,Anteiso-C15:0 CoA Anteisopentadecanoyl-CoA → Coenzyme A + proton + 1,2-dianteisopentadecanoyl-sn-glycerol 3-phosphate (12-methyl-tetradecanoyl, anteiso-C15) | cytosol | 2.3.1.51 | ERR1022307.contigs.RAST.CDS.236 or ERR1022307.contigs.RAST.CDS.412 | -
anteisopentadecanoyl-phosphatidate cytidylyltransferase | CTP + proton + 1,2-dianteisopentadecanoyl-sn-glycerol 3-phosphate (12-methyl-tetradecanoyl, anteiso-C15) → CDP-1,2-dianteisopentadecanoylglycerol (12-methyl-tetradecanoyl, anteiso-C15) + Diphosphate | cytosol | 2.7.7.41 | ERR1022307.contigs.RAST.CDS.2305 | -
anteisopentadecanoyl-CDPdiacylglycerolsn-glycerol-3-phosphate 3-phosphatidyltransferase | CDP-1,2-dianteisopentadecanoylglycerol (12-methyl-tetradecanoyl, anteiso-C15) + Glycerol 3-phosphate → CMP + proton + Phosphatidylglycerophosphate (12-methyl-tetradecanoyl, anteiso-C15) | cytosol | 2.7.8.5 | ERR1022307.contigs.RAST.CDS.480 or ERR1022307.contigs.RAST.CDS.286 | -
anteisopentadecanoyl-CDPdiacylglycerol-serine O-phosphatidyltransferase | CDP-1,2-dianteisopentadecanoylglycerol (12-methyl-tetradecanoyl, anteiso-C15) + L-serine → CMP + proton + Phosphatidylserine (12-methyl-tetradecanoyl, anteiso-C15) | cytosol | 2.7.8.8 | ERR1022307.contigs.RAST.CDS.494 | -
anteisopentadecanoyl-phosphatidylserine decarboxylase | proton + Phosphatidylserine (12-methyl-tetradecanoyl, anteiso-C15) → Carbon dioxide + Phosphatidylethanolamine (12-methyl-tetradecanoyl, anteiso-C15) | cytosol | 4.1.1.65 | ERR1022307.contigs.RAST.CDS.493 | -
anteisoheptadecanoyl-glycerol-3-phosphate O-acyltransferase | fa12coa,Anteiso-C17:0 CoA Anteisoheptadecanoyl-CoA + Glycerol 3-phosphate → 1-anteisoheptadecanoyl-sn-glycerol 3-phosphate (14-methyl-hexadecanoyl, anteiso-C17) + Coenzyme A | cytosol | 2.3.1.15 | (ERR1022307.contigs.RAST.CDS.2325 or ERR1022307.contigs.RAST.CDS.1491) and ERR1022307.contigs.RAST.CDS.645 | -
anteisoheptadecanoyl-1-acylglycerol-3-phosphate O-acyltransferase | 1-anteisoheptadecanoyl-sn-glycerol 3-phosphate (14-methyl-hexadecanoyl, anteiso-C17) + fa12coa,Anteiso-C17:0 CoA Anteisoheptadecanoyl-CoA → Coenzyme A + 1,2-dianteisoheptadecanoyl-sn-glycerol 3-phosphate (14-methyl-hexadecanoyl, anteiso-C17) | cytosol | 2.3.1.51 | ERR1022307.contigs.RAST.CDS.412 or ERR1022307.contigs.RAST.CDS.236 | -

Subsystem: Glycerophospholipid metabolism